Alternate Carbon Metabolism in Xanthomonas gardneri ICMP7383
Subsystem of EMBL GEMs Xanthomonas gardneri ICMP7383, a genome-scale metabolic model of Xanthomonas gardneri ICMP7383. It holds 89 reactions and 69 genes.
The model file names no subsystems; reactions are grouped by the subsystem or pathway that their identifiers have in BiGG, VMH, KEGG or MetaCyc, so a group may be only a fragment of its pathway.

1. 2-dehydro-D-gluconate reductase (NADH)
   H+ + NADH + 2-Dehydro-D-gluconate → D-Gluconate + NAD+  (cytosol)
   Genes: XJ27_RS07615 [WP_074057117_1]

2. 5-dehydro-D-gluconate reductase, EC 1.1.1.69
   5-Dehydro-D-gluconate + H+ + NADPH ⇌ D-Gluconate + NADP+  (cytosol)
   Genes: XJ27_RS13655 [WP_006453153_1]

3. Gluconokinase, EC 2.7.1.12
   ATP + D-Gluconate → 6-Phospho-D-gluconate + ADP + H+  (cytosol)
   Genes: XJ27_RS15350 [WP_006449108_1]

4. 2-dehydro-D-gluconate reductase (NADPH), EC 1.1.1.215
   H+ + NADPH + 2-Dehydro-D-gluconate → D-Gluconate + NADP+  (cytosol)
   Genes: XJ27_RS07615 [WP_074057117_1]

5. Arabinose-5-phosphate isomerase, EC 5.3.1.13
   D-Ribulose 5-phosphate ⇌ D-Arabinose 5-phosphate  (cytosol)
   Genes: XJ27_RS05870 [WP_074057365_1]

6. N-acetylmuramate 6-phosphate hydrolase, EC 4.2.1.126
   N-acetylmuramate 6-phosphate + H2O → N-Acetyl-D-glucosamine 6-phosphate + D-Lactate  (cytosol)

7. N-acetylglucosamine-6-phosphate deacetylase, EC 3.5.1.25
   N-Acetyl-D-glucosamine 6-phosphate + H2O → Acetate + D-Glucosamine 6-phosphate  (cytosol)
   Genes: nagA [WP_074058264_1]

8. Alcohol dehydrogenase (glycerol), EC 1.1.1.72
   D-Glyceraldehyde + H+ + NADH ⇌ Glycerol + NAD+  (cytosol)
   Genes: XJ27_RS20685 [WP_006451640_1] or XJ27_RS20265 [WP_074058907_1]

9. Glycerol kinase, EC 2.7.1.30
   ATP + Glycerol → ADP + Glycerol 3-phosphate + H+  (cytosol)
   Genes: WP_074058474.1

10. Glycerol-3-phosphate dehydrogenase (NADP), EC 1.1.1.94
   Glycerol 3-phosphate + NADP+ ⇌ Dihydroxyacetone phosphate + H+ + NADPH  (cytosol)
   Genes: XJ27_RS17570 [WP_074058638_1]

11. Alkaline phosphatase, EC 3.1.3.2
   Dihydroxyacetone phosphate + H2O → Dihydroxyacetone + Phosphate  (cytosol)
   Genes: XJ27_RS07840 [WP_074058774_1]

12. Aldehyde dehydrogenase (acetaldehyde, NAD), EC 1.2.1.5
   Acetaldehyde + H2O + NAD+ → Acetate + 2 H+ + NADH  (cytosol)
   Genes: amaB [WP_006449326_1] or WP_074056284.1 or XJ27_RS11470 [WP_074056733_1] or (amaB [WP_006449326_1] and XJ27_RS11470 [WP_074056733_1])

13. Aldehyde dehydrogenase (acetaldehyde, NADP), EC 1.2.1.5
   Acetaldehyde + H2O + NADP+ → Acetate + 2 H+ + NADPH  (cytosol)
   Genes: WP_074056284.1

14. Aldehyde dehydrogenase (propanal, NADP)
   H2O + NADP+ + Propanal → 2 H+ + NADPH + Propionate (n-C3:0)  (cytosol)
   Genes: WP_074056284.1

15. Acetate-CoA ligase (ADP-forming), EC 6.2.1.13
   ATP + CoA + Propionate (n-C3:0) → ADP + Phosphate + Propanoyl-CoA  (cytosol)
   Genes: acs [WP_006451670_1]

16. 2-methylcitrate synthase, EC 2.3.3.5
   H2O + Oxaloacetate + Propanoyl-CoA → 2-Methylcitrate + CoA + H+  (cytosol)
   Genes: prpC [WP_074056862_1]

17. 2-methylcitrate dehydratase, EC 4.2.1.79
   2-Methylcitrate → Cis-2-Methylaconitate + H2O  (cytosol)

18. 2-methylisocitrate dehydratase, EC 4.2.1.99
   Cis-2-Methylaconitate + H2O ⇌ Methylisocitrate  (cytosol)
   Genes: acnA [WP_006451234_1] or WP_074056863.1 or acnB [WP_074057548_1]

19. Methylisocitrate lyase, EC 4.1.3.30
   Methylisocitrate ⇌ Pyruvate + Succinate  (cytosol)
   Genes: prpB [WP_074056861_1]

20. 2-dehydro-3-deoxy-6-phosphogalactonate aldolase, EC 4.1.2.55
   2-Dehydro-3-deoxy-D-galactonate 6-phosphate ⇌ Glyceraldehyde 3-phosphate + Pyruvate  (cytosol)
   Genes: XJ27_RS02300 [WP_006452718_1]

21. Propanoyl-CoA: succinate CoA-transferase, EC 2.8.3.1
   Propanoyl-CoA + Succinate → Propionate (n-C3:0) + Succinyl-CoA  (cytosol)
   Genes: WP_074058377.1

22. Aldehyde dehydrogenase (butanal, NAD)
   Butanal + H2O + NAD+ → Butyrate (n-C4:0) + 2 H+ + NADH  (cytosol)
   Genes: XJ27_RS11470 [WP_074056733_1]

23. Allantoate amidohydrolase, EC 3.5.3.9
   Allantoate + 2 H+ + 2 H2O → CO2 + 2 Ammonium + (-)-Ureidoglycolate  (cytosol)
   Genes: XJ27_RS17995 [WP_074058592_1]

24. L-fucose isomerase, EC 5.3.1.3
   D Arabinose ⇌ D-Ribulose  (cytosol)
   Genes: WP_074056966.1

25. 6-phospho-beta-glucosidase
   H2O + 6pgg c → D-Glucose 6-phosphate + D-Glucose  (cytosol)
   Genes: WP_074057991.1

26. Phosphoglucomutase, EC 5.4.2.5
   D-Glucose 1-phosphate ⇌ D-Glucose 6-phosphate  (cytosol)
   Genes: XJ27_RS12485 [WP_074056634_1]

27. Alpha,alpha-trehalose-phosphate synthase (UDP-forming), EC 2.4.1.15
   D-Glucose 6-phosphate + UDPglucose → H+ + Alpha,alpha'-Trehalose 6-phosphate + UDP  (cytosol)
   Genes: otsA [WP_023904889_1]

28. Trehalose-phosphatase, EC 3.1.3.12
   H2O + Alpha,alpha'-Trehalose 6-phosphate → Phosphate + Trehalose  (cytosol)
   Genes: otsA [WP_023904889_1] or WP_074058066.1

29. Maltose trehalose isomerase, EC 5.4.99.16
   Trehalose ⇌ Maltose  (cytosol)
   Genes: XJ27_RS20870 [WP_074058232_1] or treS [WP_074058673_1]

30. Amylomaltase (maltotriose), EC 2.4.1.25
   Maltose + Maltotriose → D-Glucose + Maltotetraose  (cytosol)
   Genes: WP_074058446.1

31. Xylose isomerase, EC 5.3.1.5
   D-Glucose ⇌ D-Fructose  (cytosol)
   Genes: xylA [WP_074056367_1] or xylA [WP_074057631_1]

32. Hexokinase (D-fructose:ATP), EC 2.7.1.4
   ATP + D-Fructose → ADP + D-Fructose 6-phosphate + H+  (cytosol)
   Genes: XJ27_RS01145 [WP_074057753_1]

33. Amylomaltase (maltotetraose), EC 2.4.1.25
   Maltose + Maltotetraose → D-Glucose + Maltopentaose  (cytosol)
   Genes: WP_074058446.1

34. Amylomaltase (maltopentaose), EC 2.4.1.25
   Maltose + Maltopentaose → D-Glucose + Maltohexaose  (cytosol)
   Genes: WP_074058446.1

35. Amylomaltase (maltohexaose), EC 2.4.1.25
   Maltose + Maltohexaose → D-Glucose + Maltoheptaose  (cytosol)
   Genes: WP_074058446.1

36. Maltodextrin glucosidase (maltoheptaose), EC 3.2.1.20
   H2O + Maltoheptaose → D-Glucose + Maltohexaose  (cytosol)
   Genes: XJ27_RS02335 [WP_074057633_1]

37. Maltodextrin glucosidase (maltohexaose), EC 3.2.1.20
   H2O + Maltohexaose → D-Glucose + Maltopentaose  (cytosol)
   Genes: XJ27_RS02335 [WP_074057633_1]

38. Maltodextrin glucosidase (maltopentaose), EC 3.2.1.74
   H2O + Maltopentaose → D-Glucose + Maltotetraose  (cytosol)
   Genes: XJ27_RS02335 [WP_074057633_1]

39. Maltodextrin glucosidase (maltotetraose)
   H2O + Maltotetraose → D-Glucose + Maltotriose  (cytosol)
   Genes: XJ27_RS02335 [WP_074057633_1]

40. Maltodextrin glucosidase (maltotriose), EC 3.2.1.20
   H2O + Maltotriose → D-Glucose + Maltose  (cytosol)
   Genes: XJ27_RS02335 [WP_074057633_1]

41. Maltooligosyltrehalose synthase (maltotetraose)
   Maltotetraose → Maltosyltrehalose  (cytosol)

42. Maltooligosyltrehalose trehalohydrolase (maltosyltrehalose)
   H2O + Maltosyltrehalose → Maltose + Trehalose  (cytosol)
   Genes: treZ [WP_074058447_1]

43. Maltooligosyltrehalose synthase (maltopentaose)
   Maltopentaose → Maltotriosyltrehalose  (cytosol)

44. Maltooligosyltrehalose trehalohydrolase (maltotriosyltrehalose)
   H2O + Maltotriosyltrehalose → Maltotriose + Trehalose  (cytosol)
   Genes: treZ [WP_074058447_1]

45. Maltooligosyltrehalose synthase (maltohexaose)
   Maltohexaose → Maltotetraosyltrehalose  (cytosol)

46. Maltooligosyltrehalose trehalohydrolase (maltotetraosyltrehalose)
   H2O + Maltotetraosyltrehalose → Maltotetraose + Trehalose  (cytosol)
   Genes: treZ [WP_074058447_1]

47. Maltooligosyltrehalose synthase (maltoheptaose)
   Maltoheptaose → Maltopentaosyltrehalose  (cytosol)

48. Maltooligosyltrehalose trehalohydrolase (maltopentaosyltrehalose)
   H2O + Maltopentaosyltrehalose → Maltopentaose + Trehalose  (cytosol)
   Genes: treZ [WP_074058447_1]

49. 3,5-cyclic-nucleotide phosphodiesterase
   H2O + Cyclic diguanosine monophosphate → H+ + 5-Phosphoguanylyl(3->5)guanosine  (cytosol)
   Genes: XJ27_RS18350 [WP_043909824_1] or XJ27_RS12795 [WP_074056593_1] or WP_074057513.1 or rpfG [WP_074057552_1] or XJ27_RS03240 [WP_074058824_1]

50. Cytidine hydrolase, EC 3.2.2.8
   Cytidine + H2O → Cytosine + D-Ribose  (cytosol)
   Genes: XJ27_RS21395 [WP_074058179_1]

51. 2,4-dihydroxyhept-2-ene-1,7-dioic acid aldolase, EC 4.1.2.52
   2,4-Dihydroxyhept-2-enedioate → Pyruvate + Succinic semialdehyde  (cytosol)

52. D(-)-tartrate dehydratase, EC 4.2.1.81
   D-tartrate → H2O + Oxaloacetate  (cytosol)
   Genes: queD [WP_043908738_1]

53. Fructose-1-phosphate kinase, EC 2.7.1.56
   ATP + D-Fructose 1-phosphate → ADP + D-Fructose 1,6-bisphosphate + H+  (cytosol)
   Genes: pfkB [WP_074057278_1]

54. Galactarate dehydratase, EC 4.2.1.42
   D-Galactarate → 5-Dehydro-4-deoxy-D-glucarate + H2O  (cytosol)

55. 5-dehydro-4-deoxyglucarate aldolase, EC 4.1.2.20
   5-Dehydro-4-deoxy-D-glucarate → 2-Hydroxy-3-oxopropanoate + Pyruvate  (cytosol)
   Genes: XJ27_RS22235 [WP_074058045_1]

56. Hydroxypyruvate isomerase, EC 5.3.1.22
   Hydroxypyruvate ⇌ 2-Hydroxy-3-oxopropanoate  (cytosol)

57. Tartronate semialdehyde reductase, EC 1.1.1.60
   2-Hydroxy-3-oxopropanoate + H+ + NADH ⇌ (R)-Glycerate + NAD+  (cytosol)
   Genes: XJ27_RS09000 [WP_074056969_1]

58. Galactonate dehydratase, EC 4.2.1.6
   D-Galactonate → 2-Dehydro-3-deoxy-D-galactonate + H2O  (cytosol)
   Genes: dgoD [WP_006452717_1] or XJ27_RS02300 [WP_006452718_1]

59. 2-dehydro-3-deoxygalactonokinase, EC 2.7.1.58
   2-Dehydro-3-deoxy-D-galactonate + ATP → 2-Dehydro-3-deoxy-D-galactonate 6-phosphate + ADP + H+  (cytosol)
   Genes: XJ27_RS02285 [WP_006452537_1]

60. A-galactosidase (melibiose), EC 3.2.1.22
   H2O + Melibiose → D-Galactose + D-Glucose  (cytosol)
   Genes: XJ27_RS02335 [WP_074057633_1]

61. Galactokinase, EC 2.7.1.6
   ATP + D-Galactose ⇌ ADP + Alpha-D-Galactose 1-phosphate + H+  (cytosol)

62. Glucuronate isomerase (D-glucuronate), EC 5.3.1.12
   D-Glucuronate ⇌ D-Fructuronate  (cytosol)
   Genes: uxaC [WP_074056355_1]

63. Mannonate oxidoreductase, EC 1.1.1.57
   D-Mannonate + NAD+ ⇌ D-Fructuronate + H+ + NADH  (cytosol)
   Genes: XJ27_RS15520 [WP_074056363_1]

64. Glucuronate isomerase (D-galacturonate), EC 5.3.1.12
   D-Galacturonate ⇌ D-Tagaturonate  (cytosol)
   Genes: uxaC [WP_074056355_1]

65. Hexokinase (D-mannose:ATP), EC 2.7.1.7
   ATP + D-Mannose → ADP + H+ + D-Mannose 6-phosphate  (cytosol)

66. Phosphomannomutase, EC 5.4.2.8
   D-Mannose 1-phosphate ⇌ D-Mannose 6-phosphate  (cytosol)
   Genes: murU [WP_006449538_1] or WP_074056506.1 or XJ27_RS12485 [WP_074056634_1]

67. Hydroxypyruvate reductase (NADH), EC 1.1.1.81
   H+ + Hydroxypyruvate + NADH → (R)-Glycerate + NAD+  (cytosol)
   Genes: WP_074056360.1 or XJ27_RS07615 [WP_074057117_1]

68. Hydroxypyruvate reductase (NADPH), EC 1.1.1.81
   H+ + Hydroxypyruvate + NADPH → (R)-Glycerate + NADP+  (cytosol)
   Genes: XJ27_RS07615 [WP_074057117_1]

69. Ketoinositol reductase
   Myo-Inositol + NADP+ ⇌ H+ + NADPH + 2-Inosose  (cytosol)

70. B-galactosidase, EC 3.2.1.23
   H2O + Lactose → D-Galactose + D-Glucose  (cytosol)
   Genes: XJ27_RS13940 [WP_074056525_1] or galA [WP_074056973_1] or WP_074058268.1 or WP_074058708.1

71. B-galactosidase, EC 3.2.1.23
   H2O + Lactose → D-Galactose + D-Glucose  (periplasm)
   Genes: XJ27_RS13940 [WP_074056525_1]

72. Lactaldehyde dehydrogenase, EC 1.2.1.22
   H2O + L-Lactaldehyde + NAD+ → 2 H+ + L-Lactate + NADH  (cytosol)
   Genes: XJ27_RS20685 [WP_006451640_1] or WP_074056284.1 or XJ27_RS11470 [WP_074056733_1]

73. Lacaldehyde reductase (S-propane-1,2-diol forming), EC 1.1.1.77
   H+ + L-Lactaldehyde + NADH ⇌ (S)-Propane-1,2-diol + NAD+  (cytosol)

74. D-mannonate hydrolyase, EC 4.2.1.8
   D-Mannonate → 2-Dehydro-3-deoxy-D-gluconate + H2O  (cytosol)

75. 2-dehydro-3-deoxygluconokinase, EC 2.7.1.45
   2-Dehydro-3-deoxy-D-gluconate + ATP → 2-Dehydro-3-deoxy-D-gluconate 6-phosphate + ADP + H+  (cytosol)
   Genes: XJ27_RS17045 [WP_074056298_1]

76. Phosphoglycolate phosphatase, EC 3.1.3.18
   2-Phosphoglycolate + H2O → Glycolate + Phosphate  (cytosol)
   Genes: gph [WP_074056605_1] or XJ27_RS21620 [WP_074058150_1] or XJ27_RS19640 [WP_074058358_1] or XJ27_RS01810 [WP_074058841_1]

77. Phytase (periplasm)
   6 H2O + Myo-Inositol hexakisphosphate → Myo-Inositol + 6 Phosphate  (periplasm)
   Genes: XJ27_RS11780 [WP_006450147_1]

78. Phosphopentomutase, EC 5.4.2, 5.4.2.2, 5.4.2.7
   Alpha-D-Ribose 1-phosphate ⇌ Alpha-D-Ribose 5-phosphate  (cytosol)
   Genes: XJ27_RS12485 [WP_074056634_1]

79. Taurine dioxygenase, EC 1.14.11.17
   2-Oxoglutarate + O2 + Taurine → Aminoacetaldehyde + CO2 + H+ + Sulfite + Succinate  (cytosol)
   Genes: XJ27_RS11665 [WP_006453121_1]

80. Alpha,alpha-trehalase (periplasm), EC 3.2.1.28
   H2O + Trehalose → 2 D-Glucose  (periplasm)
   Genes: treA [WP_074058329_1]

81. UDPglucose 4-epimerase, EC 5.1.3.2
   UDPglucose ⇌ UDPgalactose  (cytosol)
   Genes: XJ27_RS03785 [WP_006451331_1] or galE [WP_074058562_1]

82. Uridine hydrolase, EC 3.2.2.3
   H2O + Uridine → D-Ribose + Uracil  (cytosol)
   Genes: XJ27_RS21395 [WP_074058179_1]

83. 3-methyl-2-oxopentanoate dehydrogenase (ferredoxin)
   (S)-3-Methyl-2-oxopentanoate + CoA + Ferredoxin (oxidized form 4:2) ⇌ CO2 + H+ + 2-Methylbutanoyl-CoA + Ferredoxin (reduced form 4:2)  (cytosol)

84. Xylose isomerase, EC 5.3.1.5
   D-Xylose ⇌ D-Xylulose  (cytosol)
   Genes: xylA [WP_074056367_1] or xylA [WP_074057631_1]

85. Xylulokinase, EC 2.7.1.17
   ATP + D-Xylulose → ADP + H+ + D-Xylulose 5-phosphate  (cytosol)
   Genes: xylB [WP_074057632_1]

86. Gamma-glutamyl-gamma aminobutyric acid dehydrogenase, EC 1.2.1.-
   Gamma-glutamyl-gamma-butyraldehyde + H2O + NADP+ ⇌ Gamma-glutamyl-gamma aminobutyric acid + 2 H+ + NADPH  (cytosol)

87. Gamma-glutamyl-gamma-aminobutyric acid hydrolase, EC 3.5.1.94
   Gamma-glutamyl-gamma aminobutyric acid + H2O → 4-Aminobutanoate + L-Glutamate  (cytosol)
   Genes: XJ27_RS06440 [WP_074057301_1]

88. Gamma glutamyl putrescine synthase, EC 6.3.1.11
   ATP + L-Glutamate + Putrescine → ADP + Gamma-glutamyl-putrescine + H+ + Phosphate  (cytosol)
   Genes: XJ27_RS06445 [WP_074057300_1]

89. Gamma glutamyl putrescine oxidase
   Gamma-glutamyl-putrescine + H2O + O2 → Gamma-glutamyl-gamma-butyraldehyde + Hydrogen peroxide + Ammonium  (cytosol)
   Genes: XJ27_RS06450 [WP_074057299_1]

Genes: XJ27_RS07615, XJ27_RS13655, XJ27_RS05870, acs, nagA, XJ27_RS20685, XJ27_RS20265, amaB, WP_074056284.1, XJ27_RS11470, XJ27_RS07840, XJ27_RS17995, WP_074058446.1, WP_074056966.1, WP_074057991.1, XJ27_RS18350, XJ27_RS12795, WP_074057513.1, rpfG, XJ27_RS03240, XJ27_RS21395, XJ27_RS02285, XJ27_RS17045, XJ27_RS02300, queD, pfkB, XJ27_RS17570, dgoD, XJ27_RS02335, XJ27_RS06440, XJ27_RS06450, XJ27_RS06445, XJ27_RS22235, WP_074058474.1, XJ27_RS15350, uxaC, XJ27_RS01145, WP_074056360.1, XJ27_RS13940, galA, WP_074058268.1, WP_074058708.1, XJ27_RS15520, prpB, prpC, acnA, WP_074056863.1, acnB, treZ, XJ27_RS20870, treS, gph, XJ27_RS21620, XJ27_RS19640, XJ27_RS01810, XJ27_RS12485, XJ27_RS11780, murU, WP_074056506.1, WP_074058377.1, XJ27_RS11665, otsA, WP_074058066.1, treA, XJ27_RS09000, XJ27_RS03785, galE, xylA, xylB